AMP biosynthesis via salvage pathway in Marinirhabdus gelatinilytica

Class: Purine metabolism. Proteins placed by automatic annotation (unreviewed entries).

Sub-pathway: AMP from ADP
Step 1 of 1: adenylate kinase (EC 2.7.4.3). Genes: adk (C8D94_105106, A0A370Q7D1)
  AMP + ATP = 2 ADP [RHEA:12973]

Sub-pathway: AMP from adenine
Step 1 of 1: adenine phosphoribosyltransferase (EC 2.4.2.7). Genes: apt (C8D94_10487, A0A370Q8M2)
  AMP + diphosphate = 5-phospho-alpha-D-ribose 1-diphosphate + adenine [RHEA:16609]
